Organism: Heterocephalus glaber
Source: Rat Genome Database Pathway Ontology annotations
Evidence codes: ISO sequence orthology

Genes annotated directly (2):
- Numb (NUMB endocytic adaptor protein): ISO PMID:15492044
- Hey1 (hes related family bHLH transcription factor with YRPW motif 1): ISO PMID:12548545

Further genes annotated to more specific terms (5):
Dll3 Jag1 Notch1 Notch3 Psen2

Pathway: altered Notch signaling pathway
A Notch signaling pathway that deviates from what its normal course should be. Aberrant Notch signaling pathway has been implicated in a number of human cancers.
Identifier: PW:0000324
Parent terms: is a Notch signaling pathway; is a altered cell-cell signaling pathway; is a altered glycoprotein signaling pathway; is a altered signaling pathway pertinent to development
Child terms with annotated genes: altered Notch signaling pathway involving the main players (4); altered Notch signaling pathway involving the macromolecules modifying the main players (2); altered Notch signaling pathway involving promoters (1)
